DTDP-L-rhamnose biosynthesis in Synechocystis sp. PCC 6803 substr. Kazusa

Class: Carbohydrate biosynthesis. Proteins placed by automatic annotation (unreviewed entries).

Member: dTDP-4-dehydrorhamnose 3,5-epimerase (EC 5.1.3.13). Genes: rfbC (P74488)
  dTDP-4-dehydro-6-deoxy-alpha-D-glucose = dTDP-4-dehydro-beta-L-rhamnose [RHEA:16969]
Other members. Genes: rfbD (P72621)
